Isopentenyl diphosphate biosynthesis via DXP pathway in Enterocloster clostridioformis

Class: Isoprenoid biosynthesis. Proteins placed by automatic annotation (unreviewed entries).

Sub-pathway: isopentenyl diphosphate from 1-deoxy-D-xylulose 5-phosphate
Step 1 of 6: 1-deoxy-D-xylulose-5-phosphate reductoisomerase (EC 1.1.1.267). Genes: dxr (NCTC11224_05375, A0A174PCM7)
  2-C-methyl-D-erythritol 4-phosphate + NADP(+) = 1-deoxy-D-xylulose 5-phosphate + NADPH + H(+) [RHEA:13717]
Step 2 of 6: 2-C-methyl-D-erythritol 4-phosphate cytidylyltransferase (EC 2.7.7.60). Genes: ispD (NCTC11224_02869, A0A174HVI6)
  2-C-methyl-D-erythritol 4-phosphate + CTP + H(+) = 4-CDP-2-C-methyl-D-erythritol + diphosphate [RHEA:13429]
Step 3 of 6: 4-(cytidine 5'-diphospho)-2-C-methyl-D-erythritol kinase (EC 2.7.1.148). Genes: ispE (NCTC11224_01041, A0A2X2TUW7)
  4-CDP-2-C-methyl-D-erythritol + ATP = 4-CDP-2-C-methyl-D-erythritol 2-phosphate + ADP + H(+) [RHEA:18437]
Step 4 of 6: 2-C-methyl-D-erythritol 2,4-cyclodiphosphate synthase (EC 4.6.1.12). Genes: ispF (NCTC11224_02542, A0A174P2J4)
  4-CDP-2-C-methyl-D-erythritol 2-phosphate = 2-C-methyl-D-erythritol 2,4-cyclic diphosphate + CMP [RHEA:23864]
Step 5 of 6: (E)-4-hydroxy-3-methylbut-2-enyl-diphosphate synthase (flavodoxin) (EC 1.17.7.3). Genes: ispG (NCTC11224_05377, A0A174P6Y5)
  (2E)-4-hydroxy-3-methylbut-2-enyl diphosphate + oxidized [flavodoxin] + H2O + 2 H(+) = 2-C-methyl-D-erythritol 2,4-cyclic diphosphate + reduced [flavodoxin] [RHEA:43604]
Step 6 of 6: 4-hydroxy-3-methylbut-2-enyl diphosphate reductase (EC 1.17.7.4). Genes: rpsA_3 (NCTC11224_04203, A0A2X2UFA4)
  isopentenyl diphosphate + 2 oxidized [2Fe-2S]-[ferredoxin] + H2O = (2E)-4-hydroxy-3-methylbut-2-enyl diphosphate + 2 reduced [2Fe-2S]-[ferredoxin] + 2 H(+) [RHEA:24488]
  dimethylallyl diphosphate + 2 oxidized [2Fe-2S]-[ferredoxin] + H2O = (2E)-4-hydroxy-3-methylbut-2-enyl diphosphate + 2 reduced [2Fe-2S]-[ferredoxin] + 2 H(+) [RHEA:24825]
